(R)-pantothenate biosynthesis in Lactobacillus ultunensis DSM 16047

Class: Cofactor biosynthesis. Proteins placed by automatic annotation (unreviewed entries).

Sub-pathway: (R)-pantoate from 3-methyl-2-oxobutanoate
Step 2 of 2: 2-dehydropantoate 2-reductase (EC 1.1.1.169). Genes: HMPREF0548_1076 (C2EN30)
  (R)-pantoate + NADP(+) = 2-dehydropantoate + NADPH + H(+) [RHEA:16233]
